# Cell cycle organisation > organellar DNA replication

Organism: Durio zibethinus
Source: MapMan bin assignment (PLAZA 5.0)

Cell cycle organisation > organellar DNA replication > DNA polymerase (POP) (4):
- Duzib170G0320
- Duzib170G0475
- Duzib170G0998
- Duzib213G0065

Cell cycle organisation > organellar DNA replication > DNA primase and helicase (TWINKLE) (1):
Duzib235G1093

Cell cycle organisation > organellar DNA replication > DNA gyrase complex (2):
Duzib106G1854, Duzib128G0786

Cell cycle organisation > organellar DNA replication > single-stranded DNA (ssDNA) maintenance (6):
- Duzib132G0390
- Duzib211G0146
- Duzib116G0569
- Duzib133G1186
- Duzib128G0923
- Duzib205G0631

Cell cycle organisation > organellar DNA replication > RNA primer removal (1):
- Duzib177G0330

Cell cycle organisation > organellar DNA replication > DNA recombination (8):
- Duzib116G0481
- Duzib147G0632
- Duzib150G0064
- Duzib168G2273
- Duzib177G0860
- Duzib248G0520
- Duzib264G1276
- Duzib268G0877

Cell cycle organisation > organellar DNA replication > genome stability maintenance (7):
Duzib093G1519 Duzib150G1378 Duzib151G0197 Duzib168G0737 Duzib213G0912 Duzib235G0146 Duzib251G0654

Identifier: 13.5
Parent bin: Cell cycle organisation
Child terms with annotated genes: Cell cycle organisation > organellar DNA replication > DNA polymerase (POP) (4); Cell cycle organisation > organellar DNA replication > DNA primase and helicase (TWINKLE) (1); Cell cycle organisation > organellar DNA replication > DNA gyrase complex (2); Cell cycle organisation > organellar DNA replication > single-stranded DNA (ssDNA) maintenance (6); Cell cycle organisation > organellar DNA replication > RNA primer removal (1); Cell cycle organisation > organellar DNA replication > DNA recombination (8); Cell cycle organisation > organellar DNA replication > genome stability maintenance (7)
